Organism: Bacillus aquiflavi. Proteins placed by automatic annotation (unreviewed entries).

Sub-pathway: phenylpyruvate from prephenate
Step 1 of 1: prephenate dehydratase (EC 4.2.1.51). Genes: pheA (G4D64_07915, A0A6B3W1M7)
  prephenate + H(+) = 3-phenylpyruvate + CO2 + H2O [RHEA:21648]

Pathway: L-phenylalanine biosynthesis (amino-acid biosynthesis) in Bacillus aquiflavi.
